Organism: Caballeronia temeraria. Proteins placed by automatic annotation (unreviewed entries).

Member: aldose 1-epimerase (EC 5.1.3.3). Genes: AWB76_01115 (A0A157ZR22), AWB76_01535 (A0A158A2M0)
  alpha-D-glucose = beta-D-glucose [RHEA:10264]

Pathway: hexose metabolism (carbohydrate metabolism) in Caballeronia temeraria.
